C5-Branched dibasic acid metabolism - Caldicellulosiruptor morganii
KEGG pathway cmor00660
Organism: Caldicellulosiruptor morganii (Prokaryotes > Bacteria > other Bacillota > Caldicellulosiruptor)
The steps and any description are KEGG's general ones. This genome's genes are matched to them by orthology.
Class: Metabolism > Carbohydrate metabolism

## Isoleucine biosynthesis, pyruvate => 2-oxobutanoate (module M00535, partly present)
(1) Pyruvate => (R)-2-Methylmalate. Reaction R07399. No gene is listed for this step.
(2) (R)-2-Methylmalate <=> 2-Methylmaleate. (R)-2-Methylmalate <=> 2-Methylmaleate + H2O (R03896, EC 4.2.1.35). Catalysed by 3-isopropylmalate/(R)-2-methylmalate dehydratase large subunit: leuC (OTK00_001876); 3-isopropylmalate/(R)-2-methylmalate dehydratase small subunit: leuD (OTK00_001875).
(3) 2-Methylmaleate <=> D-erythro-3-Methylmalate. 2-Methylmaleate + H2O <=> D-erythro-3-Methylmalate (R03898, EC 4.2.1.35). Catalysed by 3-isopropylmalate/(R)-2-methylmalate dehydratase large subunit: leuC; 3-isopropylmalate/(R)-2-methylmalate dehydratase small subunit: leuD.
(4) D-erythro-3-Methylmalate <=> 2-Oxobutanoate. 2-Oxobutanoate + CO2 + NADH + H+ <=> D-erythro-3-Methylmalate + NAD+ (R00994, EC 1.1.1.85). Catalysed by 3-isopropylmalate dehydrogenase: leuB (OTK00_001874).

## Further reactions
Pyruvate => (S)-2-Acetolactate. (S)-2-Acetolactate + CO2 <=> 2 Pyruvate (R00226, EC 2.2.1.6). Catalysed by acetolactate synthase I/II/III large subunit: ilvB (OTK00_000407), ilvB (OTK00_000523); acetolactate synthase I/III small subunit: ilvN (OTK00_000408).
